Organism: Proteus columbae. Proteins placed by automatic annotation (unreviewed entries).

Sub-pathway: FAD from FMN
Step 1 of 1: FAD synthase (EC 2.7.7.2); riboflavin kinase (EC 2.7.1.26). Genes: ribF (F1325_03035, A0A6I7D3P9)
  FMN + ATP + H(+) = FAD + diphosphate [RHEA:17237]
  riboflavin + ATP = FMN + ADP + H(+) [RHEA:14357]

Pathway: FAD biosynthesis (cofactor biosynthesis) in Proteus columbae.
